# Vitamin B6 metabolism - Bacteroides eggerthii
KEGG pathway beg00750
Organism: Bacteroides eggerthii (Prokaryotes > Bacteria > Bacteroidota > Bacteroides)
Projected from a reference pathway through KEGG orthologs, so not all of it need apply to this organism.
Class: Metabolism > Metabolism of cofactors and vitamins

Pyridoxal phosphate biosynthesis, erythrose-4P => pyridoxal-P (module M00124, partly present)
1) D-Erythrose 4-phosphate <=> 4-Phospho-D-erythronate. Reaction R01825. No gene is listed for this step.
2) 4-Phospho-D-erythronate <=> 2-Oxo-3-hydroxy-4-phosphobutanoate. 4-Phospho-D-erythronate + NAD+ <=> 2-Oxo-3-hydroxy-4-phosphobutanoate + NADH + H+ (R04210, EC 1.1.1.290). Catalysed by erythronate-4-phosphate dehydrogenase: pdxB (INE88_01682).
3) 2-Oxo-3-hydroxy-4-phosphobutanoate <=> O-Phospho-4-hydroxy-L-threonine. O-Phospho-4-hydroxy-L-threonine + 2-Oxoglutarate <=> 2-Oxo-3-hydroxy-4-phosphobutanoate + L-Glutamate (R05085, EC 2.6.1.52). Catalysed by phosphoserine aminotransferase: serC (INE88_03461).
4) O-Phospho-4-hydroxy-L-threonine => 2-Amino-3-oxo-4-phosphonooxybutyrate. Reaction R05681. No gene is listed for this step.
5) 2-Amino-3-oxo-4-phosphonooxybutyrate => 3-Amino-2-oxopropyl phosphate. Reaction R07406. No gene is listed for this step.
6) 3-Amino-2-oxopropyl phosphate => Pyridoxine phosphate. 3-Amino-2-oxopropyl phosphate + 1-Deoxy-D-xylulose 5-phosphate <=> Pyridoxine phosphate + Orthophosphate + 2 H2O (R05838, EC 2.6.99.2). Catalysed by pyridoxine 5-phosphate synthase: pdxJ (INE88_01205).
7) Pyridoxine phosphate => Pyridoxal phosphate. Pyridoxine phosphate + Oxygen <=> Hydrogen peroxide + Pyridoxal phosphate (R00278, EC 1.4.3.5). Catalysed by pyridoxamine 5'-phosphate oxidase: pdxH (INE88_03407).

Further reactions
* O-Phospho-4-hydroxy-L-threonine => 4-Hydroxy-L-threonine. O-Phospho-4-hydroxy-L-threonine + H2O <=> 4-Hydroxy-L-threonine + Orthophosphate (R05086, EC 4.2.3.1). Catalysed by threonine synthase: thrC (INE88_02215).
* Pyridoxine <=> Pyridoxal. Pyridoxine + Oxygen <=> Pyridoxal + Hydrogen peroxide (R01711, EC 1.4.3.5). Catalysed by pyridoxamine 5'-phosphate oxidase: pdxH.
* Pyridoxamine phosphate => Pyridoxal phosphate. Pyridoxamine phosphate + H2O + Oxygen <=> Pyridoxal phosphate + Ammonia + Hydrogen peroxide (R00277, EC 1.4.3.5). Catalysed by pyridoxamine 5'-phosphate oxidase: pdxH.
* Pyridoxamine <=> Pyridoxal. Pyridoxamine + H2O + Oxygen <=> Pyridoxal + Ammonia + Hydrogen peroxide (R01710, EC 1.4.3.5). Catalysed by pyridoxamine 5'-phosphate oxidase: pdxH.
